Pathway: Lipoic acid metabolism - Phnomibacter ginsenosidimutans
KEGG pathway fls00785
Organism: Phnomibacter ginsenosidimutans (Prokaryotes > Bacteria > Bacteroidota > Phnomibacter)
Derived from the reference map by orthology, which does not show that the pathway is active here.
Only part of this genome's gene assignments is listed here.
Class: Metabolism > Metabolism of cofactors and vitamins

Lipoic acid biosynthesis, plants and bacteria, octanoyl-ACP => dihydrolipoyl-E2/H (module M00881, complete in this genome)
1) Octanoyl-[acp] => [Lipoyl-carrier protein E2]-N6-octanoyl-L-lysine. Octanoyl-[acp] + Lipoyl-carrier protein E2 <=> [Lipoyl-carrier protein E2]-N6-octanoyl-L-lysine + Acyl-carrier protein (R12427, EC 2.3.1.181). Catalysed by lipoyl(octanoyl) transferase: lipB (GLV81_11330).
2) [Lipoyl-carrier protein E2]-N6-octanoyl-L-lysine => Enzyme N6-(dihydrolipoyl)lysine. [Lipoyl-carrier protein E2]-N6-octanoyl-L-lysine + [Fe-S] cluster scaffold protein carrying a [4Fe-4S]2+ cluster + 2 S-Adenosyl-L-methionine + 2 Reduced [2Fe-2S] ferredoxin + 8 H+ <=> Enzyme N6-(dihydrolipoyl)lysine + [Fe-S] cluster scaffold protein + 2 Hydrogen sulfide + 4 Fe2+ + 2 L-Methionine + 2 5'-Deoxyadenosine + 2 Oxidized [2Fe-2S] ferredoxin (R12423, EC 2.8.1.8). Catalysed by lipoyl synthase: lipA (GLV81_06695).
3) From the substrate of step 1: Octanoyl-[acp] => [Glycine cleavage system H]-N6-octanoyl-L-lysine. Octanoyl-[acp] + Glycine cleavage system H <=> [Glycine cleavage system H]-N6-octanoyl-L-lysine + Acyl-carrier protein (R12428, EC 2.3.1.181). Catalysed by lipoyl(octanoyl) transferase: lipB.
4) [Glycine cleavage system H]-N6-octanoyl-L-lysine => Dihydrolipoylprotein. [Glycine cleavage system H]-N6-octanoyl-L-lysine + [Fe-S] cluster scaffold protein carrying a [4Fe-4S]2+ cluster + 2 S-Adenosyl-L-methionine + 2 Reduced [2Fe-2S] ferredoxin + 8 H+ <=> Dihydrolipoylprotein + [Fe-S] cluster scaffold protein + 2 Hydrogen sulfide + 4 Fe2+ + 2 L-Methionine + 2 5'-Deoxyadenosine + 2 Oxidized [2Fe-2S] ferredoxin (R12424, EC 2.8.1.8). Catalysed by lipoyl synthase: lipA.

Glycine cleavage system (module M00621, partly present)
1) Glycine + Lipoylprotein <=> [Protein]-S8-aminomethyldihydrolipoyllysine + CO2 (R03425, EC 1.4.4.2). Catalysed by glycine cleavage system P protein (glycine dehydrogenase): gcvP (GLV81_06545).
2) [Protein]-S8-aminomethyldihydrolipoyllysine + Tetrahydrofolate <=> Dihydrolipoylprotein + 5,10-Methylenetetrahydrofolate + Ammonia (R04125, EC 2.1.2.10). Catalysed by glycine cleavage system T protein (aminomethyltransferase): gcvT (GLV81_01635).
3) Dihydrolipoylprotein <=> Lipoylprotein. Reaction R03815.
4) From the substrate of step 2: Glycine + Tetrahydrofolate => Ammonia + 5,10-Methylenetetrahydrofolate. Glycine + Tetrahydrofolate + NAD+ <=> 5,10-Methylenetetrahydrofolate + Ammonia + CO2 + NADH + H+ (R01221, EC 1.4.1.27). Catalysed by glycine cleavage system P protein (glycine dehydrogenase): gcvP; glycine cleavage system T protein (aminomethyltransferase): gcvT; glycine cleavage system H protein: gcvH (GLV81_17945).

Further reactions
* Pyruvate + Thiamin diphosphate => 2-(alpha-Hydroxyethyl)thiamine diphosphate. Pyruvate + Thiamin diphosphate <=> 2-(alpha-Hydroxyethyl)thiamine diphosphate + CO2 (R00014, EC 1.2.4.1). Catalysed by pyruvate dehydrogenase E1 component subunit alpha: pdhA (GLV81_14425); pyruvate dehydrogenase E1 component subunit beta: GLV81_14525.
* 2-(alpha-Hydroxyethyl)thiamine diphosphate + Enzyme N6-(lipoyl)lysine <=> [Dihydrolipoyllysine-residue acetyltransferase] S-acetyldihydrolipoyllysine + Thiamin diphosphate (R03270, EC 1.2.4.1). Catalysed by pyruvate dehydrogenase E1 component subunit alpha: pdhA; pyruvate dehydrogenase E1 component subunit beta: GLV81_14525.
* 2-Oxoglutarate + Thiamin diphosphate => 3-Carboxy-1-hydroxypropyl-ThPP. 2-Oxoglutarate + Thiamin diphosphate <=> 3-Carboxy-1-hydroxypropyl-ThPP + CO2 (R00621, EC 1.2.4.2). Catalysed by 2-oxoglutarate dehydrogenase E1 component: GLV81_04455.
* 3-Carboxy-1-hydroxypropyl-ThPP + Enzyme N6-(lipoyl)lysine <=> [Dihydrolipoyllysine-residue succinyltransferase] S-succinyldihydrolipoyllysine + Thiamin diphosphate (R03316, EC 1.2.4.2). Catalysed by 2-oxoglutarate dehydrogenase E1 component: GLV81_04455.
* Links Thiamin diphosphate + 3-Methyl-2-oxobutanoic acid and 2-Methyl-1-hydroxypropyl-ThPP. 3-Methyl-2-oxobutanoic acid + Thiamin diphosphate <=> 2-Methyl-1-hydroxypropyl-ThPP + CO2 (R07599, EC 1.2.4.4). Catalysed by 2-oxoisovalerate dehydrogenase E1 component: GLV81_16135.
* Links 2-Methyl-1-hydroxypropyl-ThPP + Enzyme N6-(lipoyl)lysine and Thiamin diphosphate + [Dihydrolipoyllysine-residue (2-methylpropanoyl)transferase] S-(2-methylpropanoyl)dihydrolipoyllysine. 2-Methyl-1-hydroxypropyl-ThPP + Enzyme N6-(lipoyl)lysine <=> [Dihydrolipoyllysine-residue (2-methylpropanoyl)transferase] S-(2-methylpropanoyl)dihydrolipoyllysine + Thiamin diphosphate (R07600, EC 1.2.4.4). Catalysed by 2-oxoisovalerate dehydrogenase E1 component: GLV81_16135.
* Links Thiamin diphosphate + 4-Methyl-2-oxopentanoate and 3-Methyl-1-hydroxybutyl-ThPP. 4-Methyl-2-oxopentanoate + Thiamin diphosphate <=> 3-Methyl-1-hydroxybutyl-ThPP + CO2 (R07601, EC 1.2.4.4). Catalysed by 2-oxoisovalerate dehydrogenase E1 component: GLV81_16135.
* Links 3-Methyl-1-hydroxybutyl-ThPP + Enzyme N6-(lipoyl)lysine and Thiamin diphosphate + [Dihydrolipoyllysine-residue (2-methylpropanoyl)transferase] S-(3-methylbutanoyl)dihydrolipoyllysine. 3-Methyl-1-hydroxybutyl-ThPP + Enzyme N6-(lipoyl)lysine <=> [Dihydrolipoyllysine-residue (2-methylpropanoyl)transferase] S-(3-methylbutanoyl)dihydrolipoyllysine + Thiamin diphosphate (R07602, EC 1.2.4.4). Catalysed by 2-oxoisovalerate dehydrogenase E1 component: GLV81_16135.
* Links Thiamin diphosphate + (S)-3-Methyl-2-oxopentanoic acid and 2-Methyl-1-hydroxybutyl-ThPP. (S)-3-Methyl-2-oxopentanoic acid + Thiamin diphosphate <=> 2-Methyl-1-hydroxybutyl-ThPP + CO2 (R07603, EC 1.2.4.4). Catalysed by 2-oxoisovalerate dehydrogenase E1 component: GLV81_16135.
* Links 2-Methyl-1-hydroxybutyl-ThPP + Enzyme N6-(lipoyl)lysine and Thiamin diphosphate + [Dihydrolipoyllysine-residue (2-methylpropanoyl)transferase] S-(2-methylbutanoyl)dihydrolipoyllysine. 2-Methyl-1-hydroxybutyl-ThPP + Enzyme N6-(lipoyl)lysine <=> [Dihydrolipoyllysine-residue (2-methylpropanoyl)transferase] S-(2-methylbutanoyl)dihydrolipoyllysine + Thiamin diphosphate (R07604, EC 1.2.4.4). Catalysed by 2-oxoisovalerate dehydrogenase E1 component: GLV81_16135.
* [Dihydrolipoyllysine-residue succinyltransferase] S-glutaryldihydrolipoyllysine => Enzyme N6-(dihydrolipoyl)lysine + Glutaryl-CoA. Glutaryl-CoA + Enzyme N6-(dihydrolipoyl)lysine <=> CoA + [Dihydrolipoyllysine-residue succinyltransferase] S-glutaryldihydrolipoyllysine (R02571, EC 2.3.1.61). Catalysed by 2-oxoglutarate dehydrogenase E2 component (dihydrolipoamide succinyltransferase): GLV81_11880.
* [Dihydrolipoyllysine-residue succinyltransferase] S-succinyldihydrolipoyllysine => Succinyl-CoA + Enzyme N6-(dihydrolipoyl)lysine. Succinyl-CoA + Enzyme N6-(dihydrolipoyl)lysine <=> CoA + [Dihydrolipoyllysine-residue succinyltransferase] S-succinyldihydrolipoyllysine (R02570, EC 2.3.1.61). Catalysed by 2-oxoglutarate dehydrogenase E2 component (dihydrolipoamide succinyltransferase): GLV81_11880.

Modules complete in this genome
* Pyruvate oxidation, pyruvate => acetyl-CoA (M00307)
* Lipoic acid biosynthesis, plants and bacteria, octanoyl-ACP => dihydrolipoyl-E2/H (M00881)
